Pantothenate and CoA biosynthesis - Streptomyces endophytica
KEGG pathway seng00770
Organism: Streptomyces endophytica (Prokaryotes > Bacteria > Actinomycetota > Streptomyces)
Genes are placed on KEGG's reference pathway by orthology. The organism may not use every step.
Class: Metabolism > Metabolism of cofactors and vitamins

Pantothenate biosynthesis, valine/L-aspartate => pantothenate (module M00119, partly present):
1. L-Valine <=> 3-Methyl-2-oxobutanoic acid. L-Valine + 2-Oxoglutarate <=> 3-Methyl-2-oxobutanoic acid + L-Glutamate (R01214, EC 2.6.1.42). Catalysed by branched-chain amino acid aminotransferase: OJ254_01695, OJ254_20755.
2. 3-Methyl-2-oxobutanoic acid => 2-Dehydropantoate. 5,10-Methylenetetrahydrofolate + 3-Methyl-2-oxobutanoic acid + H2O <=> Tetrahydrofolate + 2-Dehydropantoate (R01226, EC 2.1.2.11). Catalysed by 3-methyl-2-oxobutanoate hydroxymethyltransferase: panB (OJ254_16850).
3. 2-Dehydropantoate <=> (R)-Pantoate. (R)-Pantoate + NADP+ <=> 2-Dehydropantoate + NADPH + H+ (R02472, EC 1.1.1.169). Catalysed by 2-dehydropantoate 2-reductase: OJ254_14600.
4. New starting compound: L-Aspartate => beta-Alanine. Reaction R00489. No gene is listed for this step.
5. (R)-Pantoate + beta-Alanine => Pantothenate. ATP + (R)-Pantoate + beta-Alanine <=> AMP + Diphosphate + Pantothenate (R02473, EC 6.3.2.1). Catalysed by pantoate--beta-alanine ligase: panC (OJ254_06970).

Further reactions:
* D-4'-Phosphopantothenate => (R)-4'-Phosphopantothenoyl-L-cysteine. CTP + D-4'-Phosphopantothenate + L-Cysteine <=> CMP + Diphosphate + (R)-4'-Phosphopantothenoyl-L-cysteine (R04231, EC 6.3.2.5). Catalysed by phosphopantothenoylcysteine decarboxylase / phosphopantothenate---cysteine ligase: coaBC (OJ254_21110).
* (R)-4'-Phosphopantothenoyl-L-cysteine => Pantetheine 4'-phosphate. (R)-4'-Phosphopantothenoyl-L-cysteine <=> Pantetheine 4'-phosphate + CO2 (R03269, EC 4.1.1.36). Catalysed by phosphopantothenoylcysteine decarboxylase / phosphopantothenate---cysteine ligase: coaBC.
* Pantetheine 4'-phosphate <=> Dephospho-CoA. ATP + Pantetheine 4'-phosphate <=> Diphosphate + Dephospho-CoA (R03035, EC 2.7.7.3). Catalysed by pantetheine-phosphate adenylyltransferase: coaD (OJ254_01445).
* Pantothenate => D-4'-Phosphopantothenate. ATP + Pantothenate <=> ADP + D-4'-Phosphopantothenate (R03018, EC 2.7.1.33). Catalysed by type I pantothenate kinase: coaA (OJ254_11425); type III pantothenate kinase: OJ254_06955.
* 3-Aminopropanal => beta-Alanine. 3-Aminopropanal + NAD+ + H2O <=> beta-Alanine + NADH + H+ (R00904, EC 1.2.1.3). Catalysed by aldehyde dehydrogenase (NAD+): OJ254_04690, OJ254_16505, OJ254_19700.
* CoA + Apo-[acyl-carrier protein] => Acyl-carrier protein + Adenosine 3',5'-bisphosphate. CoA + Apo-[acyl-carrier protein] <=> Adenosine 3',5'-bisphosphate + Acyl-carrier protein (R01625, EC 2.7.8.7, 2.7.8.-). Catalysed by holo-[acyl-carrier protein] synthase: OJ254_11440; enterobactin synthetase component D / holo-[acyl-carrier protein] synthase: OJ254_29890; 4'-phosphopantetheinyl transferase: OJ254_21245.
* Acyl-carrier protein => Pantetheine 4'-phosphate + Apo-[acyl-carrier protein]. Acyl-carrier protein + H2O <=> Pantetheine 4'-phosphate + Apo-[acyl-carrier protein] (R01623, EC 3.1.4.14). Catalysed by [acyl-carrier-protein] phosphodiesterase: OJ254_29885.
* Pyruvate => (S)-2-Acetolactate. (S)-2-Acetolactate + CO2 <=> 2 Pyruvate (R00226, EC 2.2.1.6). Catalysed by acetolactate synthase I/II/III large subunit: OJ254_01765, OJ254_09650, OJ254_14505; acetolactate synthase I/III small subunit: ilvN (OJ254_01760).
* (R)-2,3-Dihydroxy-3-methylbutanoate => 3-Methyl-2-oxobutanoic acid. (R)-2,3-Dihydroxy-3-methylbutanoate <=> 3-Methyl-2-oxobutanoic acid + H2O (R04441, EC 4.2.1.9). Catalysed by dihydroxy-acid dehydratase: ilvD (OJ254_06820).
* 5,6-Dihydrouracil => 3-Ureidopropionate. 5,6-Dihydrouracil + H2O <=> 3-Ureidopropionate (R02269, EC 3.5.2.2). Catalysed by dihydropyrimidinase: hydA (OJ254_28670).
* 3-Ureidopropionate => beta-Alanine. 3-Ureidopropionate + H2O <=> beta-Alanine + CO2 + Ammonia (R00905, EC 3.5.1.6). Catalysed by beta-ureidopropionase: OJ254_28690; beta-ureidopropionase / N-carbamoyl-L-amino-acid hydrolase: OJ254_13025.
* Pantetheine => Pantetheine 4'-phosphate. ATP + Pantetheine <=> ADP + Pantetheine 4'-phosphate (R02971, EC 2.7.1.33). Catalysed by type I pantothenate kinase: coaA; type III pantothenate kinase: OJ254_06955.
* N-((R)-Pantothenoyl)-L-cysteine => (R)-4'-Phosphopantothenoyl-L-cysteine. ATP + N-((R)-Pantothenoyl)-L-cysteine <=> ADP + (R)-4'-Phosphopantothenoyl-L-cysteine (R04391, EC 2.7.1.33). Catalysed by type I pantothenate kinase: coaA; type III pantothenate kinase: OJ254_06955.
